Lipoprotein biosynthesis (diacylglyceryl transfer) in Candidatus Afipia apatlaquensis

Class: Protein modification. Proteins placed by automatic annotation (unreviewed entries).

Member: phosphatidylglycerol--prolipoprotein diacylglyceryl transferase (EC 2.5.1.145). Genes: lgt (G4V63_32840, A0A7C9RL87)
  L-cysteinyl-[prolipoprotein] + a 1,2-diacyl-sn-glycero-3-phospho-(1'-sn-glycerol) = an S-1,2-diacyl-sn-glyceryl-L-cysteinyl-[prolipoprotein] + sn-glycerol 1-phosphate + H(+) [RHEA:56712]
